Isoleucine, leucine, valine biosynthesis in Hyphomicrobium MC1

Genome GCF_000253295.1 (Alphaproteobacteria); 10 of 11 orthologous groups present.

- IlvA, Threonine deaminase (COG1171; EC 4.3.1.19): HYPMC_RS10645 (WP_013947934.1, 419 aa), HYPMC_RS16360 (WP_024276289.1, 398 aa)
- IlvB, Acetolactate synthase large subunit (COG0028; EC 2.2.1.6): HYPMC_RS06695 (WP_013947095.1, 588 aa)
- IlvH, Acetolactate synthase small subunit (COG0440; EC 2.2.1.6): HYPMC_RS06710 (WP_024275653.1, 181 aa)
- IlvC, Ketol-acid reductoisomerase (COG0059; EC 1.1.1.86): HYPMC_RS06720 (WP_013947101.1, 339 aa)
- IlvD, Dihydroxyacid dehydratase (COG0129; EC 4.2.1.9): HYPMC_RS12460 (WP_013948314.1, 574 aa), HYPMC_RS12530 (WP_013948328.1, 609 aa)
- LeuA, Isopropylmalate synthase (COG0119; EC 2.3.3.13): HYPMC_RS06745 (WP_013947108.1, 526 aa), HYPMC_RS10165 (WP_013947828.1, 543 aa), HYPMC_RS16795 (WP_013949238.1, 402 aa)
- LeuC, 3-isopropylmalate dehydratase large subunit (COG0065; EC 4.2.1.33): HYPMC_RS21650 (WP_013950281.1, 468 aa)
- LeuD, 3-isopropylmalate dehydratase small subunit (COG0066; EC 4.2.1.33): HYPMC_RS21625 (WP_013950276.1, 202 aa)
- IlvE, Branched-chain amino acid aminotransferase (COG0115; EC 2.6.1.42): HYPMC_RS04345 (WP_013946585.1, 298 aa), HYPMC_RS09520 (WP_013947695.1, 287 aa), HYPMC_RS19470 (WP_013949803.1, 631 aa)
- AspB, Alanine aminotransferase (COG0436; EC 2.6.1.2): HYPMC_RS04475 (WP_013946610.1, 400 aa), HYPMC_RS11520 (WP_013948117.1, 408 aa), HYPMC_RS21290 (WP_024274990.1, 403 aa)
Not found in this genome: TyrB (COG1448)
